Jasmonic acid biosynthesis

Organism: Erythranthe guttata
Source: Plant Reactome R-MGU-1119332; GO: jasmonic acid biosynthetic process (GO:0009695)

Inferred computationally, by protein orthology, from the curated rice pathway; names of forms and residue numbers follow that pathway's proteins.

Part of: Hormone signaling, transport, and metabolism

Steps in order:

Reaction 1: Allene-oxide cyclase
Inputs: 12,13(S)-epoxylinolenate
Outputs: 12-oxo-cis-10,15-phytodienoate
Location: cytosol
Catalysed by: Homologues of allene oxide cyclase 4 (LOC_OS03G32314.1), allene-oxide cyclase activity (EC 5.3.99.6)
Where:
  12,13(S)-epoxylinolenate = (9Z,13S,15Z)-12,13-epoxyoctadeca-9,11,15-trienoic acid
  12-oxo-cis-10,15-phytodienoate = (15Z)-12-oxophyto-10,15-dienoic acid
  Homologues of allene oxide cyclase 4 (LOC_OS03G32314.1) = any of Migut.H00198.1, Migut.E00308.1
Followed by: step 2

Reaction 2: 12-oxophytodienoate reductase
Inputs: NADPH + 12-oxo-cis-10,15-phytodienoate + H+
Outputs: NADP+ + 3-oxo-2-(cis-2'-pentenyl)-cyclopentane-1-octanoate
Location: cytosol
Catalysed by: Migut.J00934.1, 12-oxophytodienoate reductase activity (EC 1.3.1.42)
Where:
  3-oxo-2-(cis-2'-pentenyl)-cyclopentane-1-octanoate = 8-[(1R,2R)-3-oxo-2-{(Z)-pent-2-en-1-yl}cyclopentyl]octanoic acid

Reaction 3: a phosphatidylcholine+H2O->a 1-acyl-2-lyso-glycerophosphocholine+linolenate
Inputs: PC + H2O
Outputs: 1-acylglycerophosphocholine + ALA
Location: cytosol
Catalysed by: Migut.L01908.1, A2-type glycerophospholipase activity (EC 3.1.1.4)
Where:
  PC = 1,2-diacyl-sn-glycero-3-phosphocholine
  ALA = alpha-linolenic acid
Followed by: step 4

Reaction 4: O2+linolenate->13-HPOT
Inputs: ALA + O2
Outputs: 13-HPOT
Location: cytosol
Catalysed by: Linoleate 13S-lipoxygenase., linoleate 13S-lipoxygenase activity (EC 1.13.11.12)
Where:
  13-HPOT = (9Z,11E,13S,15Z)-13-hydroperoxyoctadeca-9,11,15-trienoic acid
  Linoleate 13S-lipoxygenase. = any of Migut.I01086.1, Homologues of lipoxygenase (LOC_OS02G10120.1)
  Homologues of lipoxygenase (LOC_OS02G10120.1) = any of Migut.D00553.1, Migut.D00555.1, Migut.D00552.1, Migut.D00554.1, Migut.D00556.1, Migut.D00557.1

Genes (11): Migut.D00552.1, Migut.D00553.1, Migut.D00554.1, Migut.D00555.1, Migut.D00556.1, Migut.D00557.1, Migut.E00308.1, Migut.H00198.1, Migut.I01086.1, Migut.J00934.1, Migut.L01908.1